L-valine degradation in Crossiella cryophila

Class: Amino-acid degradation. Proteins placed by automatic annotation (unreviewed entries).

Member: 3-hydroxyisobutyrate dehydrogenase (EC 1.1.1.31). Genes: HNR67_007468 (A0A7W7FXR0)
  3-hydroxy-2-methylpropanoate + NAD(+) = 2-methyl-3-oxopropanoate + NADH + H(+) [RHEA:17681]
